Primary bile acid biosynthesis in Lacrimispora celerecrescens
Subsystem of [Clostridium]_celerecrescens_strain_152B_SEED_model (LuisSoares/MMinte), a genome-scale metabolic model of Lacrimispora celerecrescens. It holds 6 reactions and 16 genes.
The model file names no subsystems; reactions are grouped by the subsystem or pathway that their identifiers have in BiGG, VMH, KEGG or MetaCyc, so a group may be only a fragment of its pathway.

1. chenodeoxycholoyltaurine amidohydrolase (rxn02796_c0), EC 3.5.1.24, 3.5.1.74
   H2O + Taurochenodeoxycholate <-> Taurine + Chenodiol  (cytosol_0)
   Genes: RefSeq.29354.3.JPME01000008.CDS.85352.86122.rev or fig|29354.3.peg.3099 or fig|29354.3.peg.2241 or RefSeq.29354.3.JPME01000041.CDS.3082.3777.rev or fig|29354.3.peg.4494 or RefSeq.29354.3.JPME01000013.CDS.98630.99460.rev or fig|29354.3.peg.1393 or fig|29354.3.peg.1152 or RefSeq.29354.3.JPME01000002.CDS.190599.191336.fwd or fig|29354.3.peg.55 or fig|29354.3.peg.4447 or fig|29354.3.peg.3598

2. Taurocholate amidohydrolase (rxn02015_c0), EC 3.5.1.24
   H2O + Taurocholate <-> Taurine + Cholate  (cytosol_0)
   Genes: RefSeq.29354.3.JPME01000008.CDS.85352.86122.rev or fig|29354.3.peg.3099 or fig|29354.3.peg.2241 or RefSeq.29354.3.JPME01000041.CDS.3082.3777.rev or fig|29354.3.peg.4494 or RefSeq.29354.3.JPME01000013.CDS.98630.99460.rev or fig|29354.3.peg.1393 or fig|29354.3.peg.1152 or RefSeq.29354.3.JPME01000002.CDS.190599.191336.fwd or fig|29354.3.peg.55 or fig|29354.3.peg.4447 or fig|29354.3.peg.3598

3. Glycocholate amidohydrolase (rxn04068_c0), EC 3.5.1.24
   H2O + Glycocholate <-> Glycine + Cholate  (cytosol_0)
   Genes: RefSeq.29354.3.JPME01000008.CDS.85352.86122.rev or fig|29354.3.peg.3099 or fig|29354.3.peg.2241 or RefSeq.29354.3.JPME01000041.CDS.3082.3777.rev or fig|29354.3.peg.4494 or RefSeq.29354.3.JPME01000013.CDS.98630.99460.rev or fig|29354.3.peg.1393 or fig|29354.3.peg.1152 or RefSeq.29354.3.JPME01000002.CDS.190599.191336.fwd or fig|29354.3.peg.55 or fig|29354.3.peg.4447 or fig|29354.3.peg.3598

4. Glycochenodeoxycholate amidohydrolase (rxn02795_c0), EC 3.5.1.24
   H2O + Glycochenodeoxycholate <-> Glycine + Chenodiol  (cytosol_0)
   Genes: RefSeq.29354.3.JPME01000008.CDS.85352.86122.rev or fig|29354.3.peg.3099 or fig|29354.3.peg.2241 or RefSeq.29354.3.JPME01000041.CDS.3082.3777.rev or fig|29354.3.peg.4494 or RefSeq.29354.3.JPME01000013.CDS.98630.99460.rev or fig|29354.3.peg.1393 or fig|29354.3.peg.1152 or RefSeq.29354.3.JPME01000002.CDS.190599.191336.fwd or fig|29354.3.peg.55 or fig|29354.3.peg.4447 or fig|29354.3.peg.3598

5. 3alpha 7alpha 12alpha trihydroxy 5beta cholanoyl CoA propanoyl CoA C acyltransferase (rxn02639_c0), EC 2.3.1.176
   Propionyl-CoA + Choloyl-CoA <-> CoA + 3alpha,7alpha,12alpha-Trihydroxy-5beta-24-oxocholestanoyl-CoA  (cytosol_0)
   Genes: RefSeq.29354.3.JPME01000010.CDS.5675.6286.rev or RefSeq.29354.3.JPME01000005.CDS.20490.21110.rev or fig|29354.3.peg.680 or fig|29354.3.peg.1378

6. Propanoyl-CoA:acetyl-CoA C-acyltransferase (rxn14138_c0), EC 2.3.1.176
   Propionyl-CoA + Chenodeoxycholoyl-CoA <-> CoA + 3alpha,7alpha-Dihydroxy-5beta-24-oxocholestanoyl-CoA  (cytosol_0)
   Genes: RefSeq.29354.3.JPME01000010.CDS.5675.6286.rev or RefSeq.29354.3.JPME01000005.CDS.20490.21110.rev or fig|29354.3.peg.680 or fig|29354.3.peg.1378

Genes: RefSeq.29354.3.JPME01000008.CDS.85352.86122.rev, fig|29354.3.peg.3099, fig|29354.3.peg.2241, RefSeq.29354.3.JPME01000041.CDS.3082.3777.rev, fig|29354.3.peg.4494, RefSeq.29354.3.JPME01000013.CDS.98630.99460.rev, fig|29354.3.peg.1393, fig|29354.3.peg.1152, RefSeq.29354.3.JPME01000002.CDS.190599.191336.fwd, fig|29354.3.peg.55, fig|29354.3.peg.4447, fig|29354.3.peg.3598, RefSeq.29354.3.JPME01000010.CDS.5675.6286.rev, RefSeq.29354.3.JPME01000005.CDS.20490.21110.rev, fig|29354.3.peg.680, fig|29354.3.peg.1378